Organism: Virgibacillus indicus. Proteins placed by automatic annotation (unreviewed entries).

Sub-pathway: 2-amino-4-hydroxy-6-hydroxymethyl-7,8-dihydropteridine diphosphate from 7,8-dihydroneopterin triphosphate
Step 3 of 4: dihydroneopterin aldolase (EC 4.1.2.25). Genes: folB (CIL03_07525, A0A265NDK8)
  7,8-dihydroneopterin = 6-hydroxymethyl-7,8-dihydropterin + glycolaldehyde [RHEA:10540]
Step 4 of 4: 2-amino-4-hydroxy-6-hydroxymethyldihydropteridine diphosphokinase (EC 2.7.6.3). Genes: folK (CIL03_07530, A0A265NBX2)
  6-hydroxymethyl-7,8-dihydropterin + ATP = (7,8-dihydropterin-6-yl)methyl diphosphate + AMP + H(+) [RHEA:11412]

Sub-pathway: 7,8-dihydrofolate from 2-amino-4-hydroxy-6-hydroxymethyl-7,8-dihydropteridine diphosphate and 4-aminobenzoate
Step 1 of 2: dihydropteroate synthase (EC 2.5.1.15). Genes: folP (CIL03_07520, A0A265NC02)
  (7,8-dihydropterin-6-yl)methyl diphosphate + 4-aminobenzoate = 7,8-dihydropteroate + diphosphate [RHEA:19949]

Sub-pathway: 5,6,7,8-tetrahydrofolate from 7,8-dihydrofolate
Step 1 of 1: dihydrofolate reductase (EC 1.5.1.3). Genes: CIL03_03190 (A0A265NEB4)
  (6S)-5,6,7,8-tetrahydrofolate + NADP(+) = 7,8-dihydrofolate + NADPH + H(+) [RHEA:15009]

Pathway: tetrahydrofolate biosynthesis (cofactor biosynthesis) in Virgibacillus indicus.
